Pentose and glucuronate interconversions - Mesobacillus subterraneus
KEGG pathway msut00040
Organism: Mesobacillus subterraneus (Prokaryotes > Bacteria > Bacilli > Mesobacillus)
Genes are placed on KEGG's reference pathway by orthology. The organism may not use every step.
Class: Metabolism > Carbohydrate metabolism

## Reactions
* UDP-glucose <=> UDP-glucuronate. UDP-glucose + H2O + 2 NAD+ <=> UDP-glucuronate + 2 NADH + 2 H+ (R00286, EC 1.1.1.22). Catalysed by UDPglucose 6-dehydrogenase: LC048_18995, LC048_23520.
* D-Glucose 1-phosphate => UDP-glucose. UTP + D-Glucose 1-phosphate <=> Diphosphate + UDP-glucose (R00289, EC 2.7.7.9). Catalysed by UTP--glucose-1-phosphate uridylyltransferase: galU (LC048_24465).
* D-Ribulose 1-phosphate <=> Glycerone phosphate + Glycolaldehyde (R12696, EC 4.1.2.17). Catalysed by L-fuculose-phosphate aldolase: LC048_21935, LC048_24630.
